Organism: Rattus norvegicus (translated from human by orthology)

Regulation collected from pathway and interaction resources:
A6JNT8 regulates transcription of [this gene product] [PAZAR; PMID 19505939]

Target: Ccdc27
Identifier: A0A0G2JV67